Organism: Roseovarius halotolerans. Proteins placed by automatic annotation (unreviewed entries).

Sub-pathway: menaquinol from 1,4-dihydroxy-2-naphthoate
Step 2 of 2: demethylmenaquinone methyltransferase (EC 2.1.1.163); 2-methoxy-6-polyprenyl-1,4-benzoquinol methylase (EC 2.1.1.201). Genes: ubiE (ROH8110_01990, A0A1X6Z1H9)
  a 2-demethylmenaquinol + S-adenosyl-L-methionine = a menaquinol + S-adenosyl-L-homocysteine + H(+) [RHEA:42640]
  a 2-methoxy-6-(all-trans-polyprenyl)benzene-1,4-diol + S-adenosyl-L-methionine = a 5-methoxy-2-methyl-3-(all-trans-polyprenyl)benzene-1,4-diol + S-adenosyl-L-homocysteine + H(+) [RHEA:28286]

Pathway: menaquinone biosynthesis (quinol/quinone metabolism) in Roseovarius halotolerans.
